L-phenylalanine degradation in Altericroceibacterium indicum

Class: Amino-acid degradation. Proteins placed by automatic annotation (unreviewed entries).

Sub-pathway: acetoacetate and fumarate from L-phenylalanine
Step 1 of 6: phenylalanine 4-monooxygenase (EC 1.14.16.1). Genes: GRI39_09750 (A0A845AAD9)
  (6R)-L-erythro-5,6,7,8-tetrahydrobiopterin + L-phenylalanine + O2 = (4aS,6R)-4a-hydroxy-L-erythro-5,6,7,8-tetrahydrobiopterin + L-tyrosine [RHEA:20273]
